# Valine, leucine and isoleucine degradation - Candidatus Zinderia insecticola
KEGG pathway zin00280
Organism: Candidatus Zinderia insecticola (Prokaryotes > Bacteria > Betaproteobacteria > Zinderia)
Projected from a reference pathway through KEGG orthologs, so not all of it need apply to this organism.
Only part of this genome's gene assignments is listed here.
Class: Metabolism > Amino acid metabolism

Reactions:
* Enzyme N6-(dihydrolipoyl)lysine => Enzyme N6-(lipoyl)lysine. Enzyme N6-(dihydrolipoyl)lysine + NAD+ <=> Enzyme N6-(lipoyl)lysine + NADH + H+ (R07618, EC 1.8.1.4). Catalysed by dihydrolipoyl dehydrogenase: lpd (ZICARI_165).
